One subsystem of AGORA2 Herbaspirillum huttiense AU6965 10 3, a genome-scale metabolic model of Herbaspirillum huttiense AU6965 10 3, version 2.01: 51 reactions and 34 genes.
Reactions are grouped by the subsystem they have in other AGORA2 strains.

reaction | equation | compartment | EC | gene rule | PMID
Adenylate Kinase | AMP + ATP <=> 2 ADP | cytoplasm | 2.7.4.3 | Herbaspirillum_huttiense_AU6965_10_3__.RAST.CDS.3683 | -
Adenylate Cyclase | ATP => 3,5-cyclic AMP(1-) + Diphosphate | cytoplasm | 4.6.1.1 | Herbaspirillum_huttiense_AU6965_10_3__.RAST.CDS.3071 or Herbaspirillum_huttiense_AU6965_10_3__.RAST.CDS.3932 or Herbaspirillum_huttiense_AU6965_10_3__.RAST.CDS.1876 or Herbaspirillum_huttiense_AU6965_10_3__.RAST.CDS.3932 or Herbaspirillum_huttiense_AU6965_10_3__.RAST.CDS.3071 or Herbaspirillum_huttiense_AU6965_10_3__.RAST.CDS.1876 | -
ADPribose Diphosphatase | ADPribose + Water => AMP + 2 proton + alpha-D-Ribose 5-phosphate | cytoplasm | 3.6.1.13 | Herbaspirillum_huttiense_AU6965_10_3__.RAST.CDS.695 or Herbaspirillum_huttiense_AU6965_10_3__.RAST.CDS.1483 | -
Adenylosuccinate Synthase | L-aspartate + GTP + IMP => N6-(1,2-Dicarboxyethyl)-AMP + GDP + 2 proton + hydrogenphosphate | cytoplasm | 6.3.4.4 | Herbaspirillum_huttiense_AU6965_10_3__.RAST.CDS.2308 | -
AMP nucleosidase | AMP + Water => Adenine + alpha-D-Ribose 5-phosphate | cytoplasm | 3.2.2.4 | Herbaspirillum_huttiense_AU6965_10_3__.RAST.CDS.4906 | -
3, 5-Bisphosphate Nucleotidase | Water + adenosine 3,5-bismonophosphate(4-) => AMP + hydrogenphosphate | cytoplasm | 3.1.3.7, 3.1.3.97 | - | -
Cytidylate Kinase (CMP) | ATP + CMP <=> ADP + CDP | cytoplasm | 2.7.4.14, 2.7.4.25 | Herbaspirillum_huttiense_AU6965_10_3__.RAST.CDS.3445 | -
Nucleoside-Diphosphate Kinase (ATP:CDP) | ATP + CDP <=> ADP + CTP | cytoplasm | 2.7.4.6 | Herbaspirillum_huttiense_AU6965_10_3__.RAST.CDS.2321 | -
dCTP deaminase | CTP + Water + proton => Ammonium + UTP | cytoplasm | 3.5.4.13 | Herbaspirillum_huttiense_AU6965_10_3__.RAST.CDS.4074 | -
CTP Synthase (NH3) | ATP + Ammonium + UTP => ADP + CTP + 2 proton + hydrogenphosphate | cytoplasm | 6.3.4.2 | Herbaspirillum_huttiense_AU6965_10_3__.RAST.CDS.2182 | -
Nucleoside-Diphosphate Kinase (ATP:UDP) | ATP + UDP <=> ADP + UTP | cytoplasm | 2.7.4.6 | Herbaspirillum_huttiense_AU6965_10_3__.RAST.CDS.2321 | -
Ribonucleoside-Diphosphate Reductase (CDP) | CDP + Reduced thioredoxin => dCDP + Water + Oxidized thioredoxin | cytoplasm | 1.17.4.1 | Herbaspirillum_huttiense_AU6965_10_3__.RAST.CDS.2982 or Herbaspirillum_huttiense_AU6965_10_3__.RAST.CDS.2983 | -
Cytidylate Kinase (dCMP) | ATP + dCMP <=> ADP + dCDP | cytoplasm | 2.7.4.13, 2.7.4.14, 2.7.4.25 | Herbaspirillum_huttiense_AU6965_10_3__.RAST.CDS.3445 | -
Nucleoside-Diphosphate Kinase (ATP:dCDP) | ATP + dCDP <=> ADP + dCTP | cytoplasm | 2.7.4.6 | Herbaspirillum_huttiense_AU6965_10_3__.RAST.CDS.2321 | -
dCTP deaminase | dCTP + Water + proton => dUTP + Ammonium | cytoplasm | 3.5.4.13 | Herbaspirillum_huttiense_AU6965_10_3__.RAST.CDS.4074 | -
Nucleoside-Diphosphate Kinase (ATP:dUDP) | ATP + dUDP <=> ADP + dUTP | cytoplasm | 2.7.4.6 | Herbaspirillum_huttiense_AU6965_10_3__.RAST.CDS.2321 | -
IMP Dehydrogenase | Water + IMP + Nicotinamide adenine dinucleotide => proton + Nicotinamide adenine dinucleotide - reduced + Xanthosine 5-phosphate | cytoplasm | 1.1.1.205 | Herbaspirillum_huttiense_AU6965_10_3__.RAST.CDS.1144 or Herbaspirillum_huttiense_AU6965_10_3__.RAST.CDS.4286 | -
GMP Synthase | ATP + L-glutamine + Water + Xanthosine 5-phosphate => AMP + L-glutamate + GMP + 2 proton + Diphosphate | cytoplasm | 6.3.5.2 | Herbaspirillum_huttiense_AU6965_10_3__.RAST.CDS.1172 or Herbaspirillum_huttiense_AU6965_10_3__.RAST.CDS.1145 | -
Guanylate Kinase (GMP:ATP) | ATP + GMP <=> ADP + GDP | cytoplasm | 2.7.4.8 | Herbaspirillum_huttiense_AU6965_10_3__.RAST.CDS.1068 | -
guanylate kinase (GMPdATP) | dATP + GMP <=> dADP + GDP | cytoplasm | 2.7.4.8 | Herbaspirillum_huttiense_AU6965_10_3__.RAST.CDS.1068 | -
Nucleoside-Diphosphate Kinase (ATP:dADP) | ATP + dADP <=> ADP + dATP | cytoplasm | 2.7.4.6 | Herbaspirillum_huttiense_AU6965_10_3__.RAST.CDS.2321 | -
ATP:AMP Phosphotransferase Ec:2.7.4.11 | ATP + dAMP(2-) <=> ADP + dADP | cytoplasm | 2.7.4.11 | Herbaspirillum_huttiense_AU6965_10_3__.RAST.CDS.3683 | -
5-Nucleotidase (GMP) | GMP + Water => Guanosine + hydrogenphosphate | cytoplasm | 3.1.3.5 | Herbaspirillum_huttiense_AU6965_10_3__.RAST.CDS.1883 | -
Guanosine ribohydrolase | Guanosine + Water => Guanine + D-ribose | cytoplasm | 3.2.2.1 | Herbaspirillum_huttiense_AU6965_10_3__.RAST.CDS.4628 | -
5-Nucleotidase (XMP) | Water + Xanthosine 5-phosphate => hydrogenphosphate + xanthosine | cytoplasm | 3.1.3.5 | Herbaspirillum_huttiense_AU6965_10_3__.RAST.CDS.1883 | -
Xanthosine hydrolase | Water + xanthosine => D-ribose + Xanthine | cytoplasm | 3.2.2.8 | Herbaspirillum_huttiense_AU6965_10_3__.RAST.CDS.4628 | -
Inosine hydrolase | Water + Inosine => Hypoxanthine + D-ribose | cytoplasm | 3.2.2.8 | Herbaspirillum_huttiense_AU6965_10_3__.RAST.CDS.4628 | -
hypoxanthine dehydrogenase | Water + Hypoxanthine + Nicotinamide adenine dinucleotide => proton + Nicotinamide adenine dinucleotide - reduced + Xanthine | cytoplasm | 1.17.1.4 | Herbaspirillum_huttiense_AU6965_10_3__.RAST.CDS.4378 or Herbaspirillum_huttiense_AU6965_10_3__.RAST.CDS.4379 or Herbaspirillum_huttiense_AU6965_10_3__.RAST.CDS.4379 | -
Nucleoside-Diphosphate Kinase (ATP:GDP) | ATP + GDP <=> ADP + GTP | cytoplasm | 2.7.4.6 | Herbaspirillum_huttiense_AU6965_10_3__.RAST.CDS.2321 | -
5-Nucleotidase (AMP) | AMP + Water => Adenosine + hydrogenphosphate | cytoplasm | 3.1.3.5 | Herbaspirillum_huttiense_AU6965_10_3__.RAST.CDS.1883 | -
Adenosine Kinase | Adenosine + ATP => ADP + AMP + proton | cytoplasm | 2.7.1.20, 2.7.1.74 | Herbaspirillum_huttiense_AU6965_10_3__.RAST.CDS.2978 | -
guanosine-3,5-bis(diphosphate) 3-diphosphatase | Water + Guanosine 3,5-bis(diphosphate) => GDP + Diphosphate | cytoplasm | 3.1.7.2 | Herbaspirillum_huttiense_AU6965_10_3__.RAST.CDS.1066 | -
Ribonucleoside-Diphosphate Reductase (ADP) | ADP + Reduced thioredoxin => dADP + Water + Oxidized thioredoxin | cytoplasm | 1.17.4.1 | Herbaspirillum_huttiense_AU6965_10_3__.RAST.CDS.2982 or Herbaspirillum_huttiense_AU6965_10_3__.RAST.CDS.2983 | -
Ribonucleoside-Diphosphate Reductase (GDP) | GDP + Reduced thioredoxin => dGDP + Water + Oxidized thioredoxin | cytoplasm | 1.17.4.1 | Herbaspirillum_huttiense_AU6965_10_3__.RAST.CDS.2982 or Herbaspirillum_huttiense_AU6965_10_3__.RAST.CDS.2983 | -
Deoxyguanylate Kinase (dGMP:ATP) | ATP + dGMP <=> ADP + dGDP | cytoplasm | 2.7.4.12, 2.7.4.13, 2.7.4.8 | Herbaspirillum_huttiense_AU6965_10_3__.RAST.CDS.1068 | -
Nucleoside-Diphosphate Kinase (ATP:dGDP) | ATP + dGDP <=> ADP + dGTP | cytoplasm | 2.7.4.6 | Herbaspirillum_huttiense_AU6965_10_3__.RAST.CDS.2321 | -
Nucleoside triphosphate tripolyhydrolase | dGTP + Water => Deoxyguanosine + triphosphate(5-) | cytoplasm | 3.1.5.1 | Herbaspirillum_huttiense_AU6965_10_3__.RAST.CDS.1904 | -
ATP:Deoxyguanosine 5-Phosphotransferase | ATP + Deoxyguanosine => ADP + dGMP + proton | cytoplasm | 2.7.1.113 | Herbaspirillum_huttiense_AU6965_10_3__.RAST.CDS.2706 and Herbaspirillum_huttiense_AU6965_10_3__.RAST.CDS.2706 | -
5-Nucleotidase (dGMP) | dGMP + Water => Deoxyguanosine + hydrogenphosphate | cytoplasm | 3.1.3.5, 3.1.3.89 | Herbaspirillum_huttiense_AU6965_10_3__.RAST.CDS.1883 | -
adenylate kinase (Inorganic triphosphate) | AMP + triphosphate(5-) <=> ADP + Diphosphate | cytoplasm | 2.7.4.3 | Herbaspirillum_huttiense_AU6965_10_3__.RAST.CDS.3683 | -
Ribonucleoside-Diphosphate Reductase (UDP) | Reduced thioredoxin + UDP => dUDP + Water + Oxidized thioredoxin | cytoplasm | 1.17.4.1 | Herbaspirillum_huttiense_AU6965_10_3__.RAST.CDS.2982 or Herbaspirillum_huttiense_AU6965_10_3__.RAST.CDS.2983 | -
Sulfate Adenylyltransferase | ATP + proton + sulfate => 5-adenylyl sulfate(2-) + Diphosphate | cytoplasm | 2.7.7.4 | Herbaspirillum_huttiense_AU6965_10_3__.RAST.CDS.2471 or Herbaspirillum_huttiense_AU6965_10_3__.RAST.CDS.2472 | -
Thymidylate Synthase | dUMP + 5,10-Methylenetetrahydrofolate => 7,8-Dihydrofolate + dTMP | cytoplasm | 2.1.1.45 | Herbaspirillum_huttiense_AU6965_10_3__.RAST.CDS.4087 | -
DTMP Kinase | ATP + dTMP => ADP + dTDP | cytoplasm | 2.7.4.12, 2.7.4.13, 2.7.4.9 | Herbaspirillum_huttiense_AU6965_10_3__.RAST.CDS.4187 or Herbaspirillum_huttiense_AU6965_10_3__.RAST.CDS.2039 | -
Nucleoside-Diphosphate Kinase (ATP:dTDP) | ATP + dTDP <=> ADP + dTTP | cytoplasm | 2.7.4.6 | Herbaspirillum_huttiense_AU6965_10_3__.RAST.CDS.2321 | -
UMP Kinase | ATP + UMP <=> ADP + UDP | cytoplasm | 2.7.4.14, 2.7.4.22, 2.7.4.4 | - | -
ITPcytidine 5-phosphotransferase | Cytidine + ITP(3-) => CMP + proton + IDP(3-) | cytoplasm | 2.7.4.14 | Herbaspirillum_huttiense_AU6965_10_3__.RAST.CDS.3445 | -
Nucleoside-Diphosphate Kinase (ATP:IDP) | ATP + IDP(3-) <=> ADP + ITP(3-) | cytoplasm | 2.7.4.6 | Herbaspirillum_huttiense_AU6965_10_3__.RAST.CDS.2321 | -
Deoxyadenosine Deaminase | 2-deoxyadenosine + Water + proton => Deoxyinosine + Ammonium | cytoplasm | 3.5.4.4 | Herbaspirillum_huttiense_AU6965_10_3__.RAST.CDS.4627 or Herbaspirillum_huttiense_AU6965_10_3__.RAST.CDS.1862 | -
Deoxyadenosine Kinase | ATP + 2-deoxyadenosine => ADP + dAMP(2-) + proton | cytoplasm | 2.7.1.145, 2.7.1.74, 2.7.1.76 | Herbaspirillum_huttiense_AU6965_10_3__.RAST.CDS.2706 and Herbaspirillum_huttiense_AU6965_10_3__.RAST.CDS.2706 | -
5-Nucleotidase (dAMP) | dAMP(2-) + Water => 2-deoxyadenosine + hydrogenphosphate | cytoplasm | 3.1.3.5, 3.1.3.89 | Herbaspirillum_huttiense_AU6965_10_3__.RAST.CDS.1883 | -

Subsystem: Nucleotide interconversion